Organism: Nesospiza acunhae. Proteins placed by automatic annotation (unreviewed entries).

Sub-pathway: N-formimidoyl-L-glutamate from L-histidine
Step 3 of 3: imidazolonepropionase (EC 3.5.2.7). Genes: Amdhd1 (NESACU_R07371, A0A7K7RN44)
  4-imidazolone-5-propanoate + H2O = N-formimidoyl-L-glutamate [RHEA:23660]

Not placed at a step:
Other members. Genes: Ftcd (NESACU_R00046, A0A7K7SAA5)

Pathway: L-histidine degradation into L-glutamate (amino-acid degradation) in Nesospiza acunhae.
